One subsystem of 2172536.3 (emmamglass/ProbioticsAndWomensHealth), a genome-scale metabolic model of Solilutibacter oculi: 21 reactions and 9 genes.
The model file names no subsystems; reactions are grouped by the subsystem or pathway that their identifiers have in BiGG, VMH, KEGG or MetaCyc, so a group may be only a fragment of its pathway.
The model names genes by KEGG entries, such as dex:HWD60_13890. These are probably homologs, not this organism's own genes.

1. (3S)-3-Hydroxyacyl-CoA hydro-lyase, EC 4.2.1.-, 4.2.1.134, 4.2.1.17
   (S)-3-Hydroxyacyl-CoA <-> trans-2-Enoyl-CoA + H2O  (cytosol)
   Genes: dex:HWD60_13890

2. 3-Hydroxyacyl-Coa Dehydrogenase (C16:0), EC 1.1.1.211, 1.1.1.35
   3-Oxopalmitoyl-CoA + NADH + H+ <-> NAD + (S)-3-Hydroxyhexadecanoyl-CoA  (cytosol)
   Genes: lue:DCD74_04350 or lue:DCD74_02915

3. Enoyl-Coa Hydratase (C16:0), EC 4.2.1.17, 4.2.1.74
   (S)-3-Hydroxyhexadecanoyl-CoA <-> H2O + (2E)-Hexadecenoyl-CoA  (cytosol)
   Genes: dex:HWD60_13890 or lue:DCD74_02915

4. 3-Hydroxyacyl-Coa Dehydrogenase (C10:0), EC 1.1.1.211, 1.1.1.35
   3-Oxodecanoyl-CoA + NADH + H+ <-> NAD + (S)-Hydroxydecanoyl-CoA  (cytosol)
   Genes: lue:DCD74_04350

5. Enoyl-Coa Hydratase (C10:0), EC 4.2.1.17, 4.2.1.74
   (S)-Hydroxydecanoyl-CoA <-> H2O + (2E)-Decenoyl-CoA  (cytosol)
   Genes: dex:HWD60_13890 or lue:DCD74_02915

6. 3-Hydroxyacyl-Coa Dehydrogenase (C12:0), EC 1.1.1.211, 1.1.1.35
   3-Oxododecanoyl-CoA + NADH + H+ <-> NAD + (S)-3-Hydroxydodecanoyl-CoA  (cytosol)
   Genes: lue:DCD74_04350 or lue:DCD74_02915

7. Enoyl-Coa Hydratase (C12:0), EC 4.2.1.17, 4.2.1.74
   (S)-3-Hydroxydodecanoyl-CoA <-> H2O + (2E)-Dodecenoyl-CoA  (cytosol)
   Genes: dex:HWD60_13890 or lue:DCD74_02915

8. 3-Hydroxyacyl-Coa Dehydrogenase (C14:0), EC 1.1.1.211, 1.1.1.35
   3-Oxotetradecanoyl-CoA + NADH + H+ <-> NAD + (S)-3-Hydroxytetradecanoyl-CoA  (cytosol)
   Genes: lue:DCD74_04350 or lue:DCD74_02915

9. Enoyl-Coa Hydratase (C14:0), EC 4.2.1.17, 4.2.1.74
   (S)-3-Hydroxytetradecanoyl-CoA <-> H2O + (2E)-Tetradecenoyl-CoA  (cytosol)
   Genes: dex:HWD60_13890 or lue:DCD74_02915

10. (3R)-3-Hydroxyacyl-CoA:NADP+ oxidoreductase, EC 1.1.1.330, 1.1.1.36
   (R)-3-Hydroxyacyl-CoA + NADP <-> 3-Oxoacyl-CoA + NADPH + H+  (cytosol)
   Genes: lue:DCD74_05490 or lue:DCD74_05480

11. 3-ketoacyl-CoA thiolase, EC 2.3.1.16
   CoA + 3-Oxododecanoyl-CoA <-> Acetyl-CoA + Decanoyl-CoA  (cytosol)
   Genes: lue:DCD74_04355

12. Acetyl-Coa C-Acyltransferase, Putative / 3-Ketoacyl-Coa Thiolase, Putative, EC 2.3.1.16, 2.3.1.9
   Acetyl-CoA + Butyryl-CoA <-> CoA + 3-Oxohexanoyl-CoA  (cytosol)
   Genes: lue:DCD74_05125 or lue:DCD74_04355 or lue:DCD74_09735

13. 3-Hydroxyacyl-Coa Dehydrogenase (C6:0), EC 1.1.1.211, 1.1.1.35
   3-Oxohexanoyl-CoA + NADH + H+ <-> NAD + (S)-Hydroxyhexanoyl-CoA  (cytosol)
   Genes: lue:DCD74_04350 or lue:DCD74_02915

14. Enoyl-Coa Hydratase (C6:0), EC 4.2.1.-, 4.2.1.17, 4.2.1.74
   (S)-Hydroxyhexanoyl-CoA <-> H2O + (2E)-Hexenoyl-CoA  (cytosol)
   Genes: dex:HWD60_13890 or lue:DCD74_02915

15. 3-ketoacyl-CoA thiolase, EC 2.3.1.155, 2.3.1.16
   CoA + 3-Oxopalmitoyl-CoA <-> Acetyl-CoA + Myristoyl-CoA  (cytosol)
   Genes: lue:DCD74_04355

16. Acetyl-Coa C-Acyltransferase, Putative / 3-Ketoacyl-Coa Thiolase, Putative, EC 2.3.1.16
   Acetyl-CoA + Hexanoyl-CoA <-> CoA + 3-Oxooctanoyl-CoA  (cytosol)
   Genes: lue:DCD74_04355

17. 3-Hydroxyacyl-Coa Dehydrogenase (C8:0), EC 1.1.1.211, 1.1.1.35
   3-Oxooctanoyl-CoA + NADH + H+ <-> NAD + (S)-Hydroxyoctanoyl-CoA  (cytosol)
   Genes: lue:DCD74_04350 or lue:DCD74_02915

18. Enoyl-Coa Hydratase (C8:0), EC 4.2.1.17, 4.2.1.74
   (S)-Hydroxyoctanoyl-CoA <-> H2O + (2E)-Octenoyl-CoA  (cytosol)
   Genes: dex:HWD60_13890 or lue:DCD74_02915

19. 3-ketoacyl-CoA thiolase, EC 2.3.1.16
   CoA + 3-Oxotetradecanoyl-CoA <-> Acetyl-CoA + Lauroyl-CoA  (cytosol)
   Genes: lue:DCD74_04355

20. 3-ketoacyl-CoA thiolase, EC 2.3.1.16
   CoA + 3-Oxodecanoyl-CoA <-> Acetyl-CoA + Octanoyl-CoA  (cytosol)
   Genes: lue:DCD74_04355

21. Palmitoyl-Coa Deacylase, EC 3.1.2.2, 3.1.2.22
   H2O + Palmitoyl-CoA -> CoA + H+ + Palmitate  (cytosol)
   Genes: cya:CYA_2852

Genes: dex:HWD60_13890, lue:DCD74_02915, lue:DCD74_04350, lue:DCD74_05125, lue:DCD74_04355, lue:DCD74_09735, lue:DCD74_05490, lue:DCD74_05480, cya:CYA_2852

Subsystem: Fatty acid elongation